Flagellar assembly - Qipengyuania psychrotolerans
KEGG pathway qps02040
Organism: Qipengyuania psychrotolerans (Prokaryotes > Bacteria > Alphaproteobacteria > Qipengyuania)
The steps and any description are KEGG's general ones. This genome's genes are matched to them by orthology.
Class: Cellular Processes > Cell motility

[Genes]
- rpoD (K3166_06770): RNA polymerase sigma factor RpoD [K03086]
- rpoN (K3166_00495): RNA polymerase factor sigma-54 [K03092]
